Pathway: Oxidative phosphorylation - Mycolicibacterium hassiacum
KEGG pathway mhas00190
Organism: Mycolicibacterium hassiacum (Prokaryotes > Bacteria > Actinomycetota > Mycolicibacterium)
The steps and any description are KEGG's general ones. This genome's genes are matched to them by orthology.
Class: Metabolism > Energy metabolism

Reactions
* Succinate + Quinone => Fumarate + Hydroquinone. Quinone + Succinate <=> Hydroquinone + Fumarate (R02164, EC 1.3.5.1). Catalysed by succinate dehydrogenase flavoprotein subunit: sdhA_1 (MHAS_00434), sdhA_2 (MHAS_04585); succinate dehydrogenase iron-sulfur subunit: sdhB (MHAS_00433), frdB (MHAS_04584); succinate dehydrogenase cytochrome b subunit: sdhC (MHAS_00436); succinate dehydrogenase membrane anchor subunit: MHAS_00435.
* Ubiquinone + NADH + H+ => Ubiquinol + NAD+. Ubiquinone + NADH + H+ + 4 H+ <=> Ubiquinol + NAD+ + 4 H+ (R11945, EC 7.1.1.2). Catalysed by NADH-quinone oxidoreductase subunit A: nuoA (MHAS_00622); NADH-quinone oxidoreductase subunit B: nuoB (MHAS_00621); NADH-quinone oxidoreductase subunit C: nuoC (MHAS_00620); NADH-quinone oxidoreductase subunit D: nuoD (MHAS_00619); NADH-quinone oxidoreductase subunit E: nuoE (MHAS_00618); NADH-quinone oxidoreductase subunit F: nuoF (MHAS_00617); NADH-quinone oxidoreductase subunit G: nuoG (MHAS_00616); NADH-quinone oxidoreductase subunit H: nuoH (MHAS_00615); NADH-quinone oxidoreductase subunit I: nuoI (MHAS_00614); NADH-quinone oxidoreductase subunit J: MHAS_00613; NADH-quinone oxidoreductase subunit K: MHAS_00612; NADH-quinone oxidoreductase subunit L: nuoL (MHAS_00611); NADH-quinone oxidoreductase subunit M: nuoM (MHAS_00610); NADH-quinone oxidoreductase subunit N: nuoN (MHAS_00609).

Other genes on the map
* MHAS_01827: NADH dehydrogenase-like protein [K03885; EC 1.6.5.9]
* MHAS_03277: NADH dehydrogenase-like protein [K03885; EC 1.6.5.9]
* MHAS_03325: NADH dehydrogenase-like protein [K03885; EC 1.6.5.9]
* ndh (MHAS_03327): NADH dehydrogenase [K03885; EC 1.6.5.9]
* qcrA (MHAS_01512): Cytochrome bc1 complex Rieske iron-sulfur subunit [K03890; EC 7.1.1.8]
* qcrB (MHAS_01511): Cytochrome bc1 complex cytochrome b subunit [K03891; EC 7.1.1.8]
* qcrC (MHAS_01513): Cytochrome bc1 complex cytochrome c subunit [K03889; EC 7.1.1.8]
* ctaB (MHAS_02146): Protoheme IX farnesyltransferase [K02257; EC 2.5.1.141]
* ctaF (MHAS_01508): Cytochrome c oxidase polypeptide 4 [K27109; EC 7.1.1.9]
* ctaE_1 (MHAS_01514): putative cytochrome c oxidase subunit 3 [K02276; EC 7.1.1.9]
* ctaD (MHAS_00898): putative cytochrome c oxidase subunit 1 [K02274; EC 7.1.1.9]
* ctaC (MHAS_01507): Cytochrome c oxidase subunit 2 [K02275; EC 7.1.1.9]
* ctaA (MHAS_02143): Heme A synthase [K02259; EC 1.17.99.9]
* cydA (MHAS_02030): Cytochrome bd ubiquinol oxidase subunit 1 [K00425; EC 7.1.1.7]
* cydB (MHAS_02031): Cytochrome bd-I ubiquinol oxidase subunit 2 [K00426; EC 7.1.1.7]
* atpA (MHAS_02703): ATP synthase subunit alpha [K02111; EC 7.1.2.2, 7.2.2.1]
* atpD (MHAS_02701): ATP synthase subunit beta [K02112; EC 7.1.2.2, 7.2.2.1]
* atpG (MHAS_02702): ATP synthase gamma chain [K02115]
* atpFH (MHAS_02704): ATP synthase subunit b-delta [K02109, K02113]
* atpC (MHAS_02700): ATP synthase epsilon chain [K02114]
* atpB (MHAS_02707): ATP synthase subunit a [K02108]
* atpF (MHAS_02705): ATP synthase subunit b [K02109]
* atpE (MHAS_02706): ATP synthase subunit c [K02110]
* ppa (MHAS_03836): Inorganic pyrophosphatase [K01507; EC 3.6.1.1]
* ppk (MHAS_00954): Polyphosphate kinase [K00937; EC 2.7.4.1]
* MHAS_00049: hypothetical protein [K22468; EC 2.7.4.34]

Modules complete in this genome
* NADH:quinone oxidoreductase, prokaryotes (M00144)
* Succinate dehydrogenase, prokaryotes (M00149)
* Cytochrome bc1 complex respiratory unit (M00151)
* Cytochrome c oxidase, prokaryotes (M00155)
* F-type ATPase, prokaryotes and chloroplasts (M00157)
